Oxidative phosphorylation - Ruminococcaceae bacterium CPB6
KEGG pathway rbp00190
Organism: Ruminococcaceae bacterium CPB6 (Prokaryotes > Bacteria > Clostridia > unclassified Oscillospiraceae)
Projected from a reference pathway through KEGG orthologs, so not all of it need apply to this organism.
Class: Metabolism > Energy metabolism

## Genes
* B6259_01840: V-type ATP synthase subunit A [K02117; EC 7.1.2.2, 7.2.2.1]
* B6259_01845: V-type ATP synthase subunit B [K02118]
* B6259_01830: V-type ATP synthase subunit C [K02119]
* B6259_01850: V-type ATP synthase subunit D [K02120]
* B6259_01825: hypothetical protein [K02121]
* B6259_01835: V-type ATP synthase subunit F [K02122]
* B6259_01810: hypothetical protein [K02107]
* B6259_01815: V-type ATP synthase subunit I [K02123]
* B6259_01820: permease [K02124]
* B6259_01980: inorganic pyrophosphatase [K01507; EC 3.6.1.1]
* B6259_06835: inorganic pyrophosphatase [K15986; EC 3.6.1.1]
* B6259_07210: RNA degradosome polyphosphate kinase [K00937; EC 2.7.4.1]

## Modules complete in this genome
* V/A-type ATPase, prokaryotes (M00159)
